Coenzyme metabolism > lipoic acid biosynthesis > lipoyltransferase
Magnolia biondii, MapMan bin assignment (PLAZA 5.0)

Identifier: 7.15.2
Parent bin: Coenzyme metabolism > lipoic acid biosynthesis

Genes assigned to this bin (3):
- MBI16_g45778_MAGBIO
- MBI16_g31342_MAGBIO
- MBI19_g15086_MAGBIO
